# Cell cycle organisation > organelle division > plastid division > FtsZ prokaryotic-tubulin filaments > component FtsZ1

Organism: Tripterygium wilfordii
Source: MapMan bin assignment (PLAZA 5.0)

Genes assigned to this bin (2):
- TWI38G0016
- TWI39G0596

Identifier: 13.6.1.1.1
Parent bin: Cell cycle organisation > organelle division > plastid division > FtsZ prokaryotic-tubulin filaments
